Galactose metabolism in Nitrosomonas marina

Class: Carbohydrate metabolism. Proteins placed by automatic annotation (unreviewed entries).

Member: UDP-glucose 4-epimerase (EC 5.1.3.2). Genes: SAMN05216326_10359 (A0A1H9Z2E4)
  UDP-alpha-D-glucose = UDP-alpha-D-galactose [RHEA:22168]
